Proteasomal Pup-dependent pathway in Phytohabitans flavus

Class: Protein degradation. Proteins placed by automatic annotation (unreviewed entries).

Other members. Genes: prcA (Pflav_035320, A0A6F8XTE5), pafA (Pflav_035250, A0A6F8XTG0), Pflav_035340 (A0A6F8XTG2), prcB (Pflav_035330, A0A6F8XTH0)
